Exopolysaccharide biosynthesis - Mycobacterium noviomagense
KEGG pathway mnv00543
Organism: Mycobacterium noviomagense (Prokaryotes > Bacteria > Actinomycetota > Mycobacterium)
Genes are placed on KEGG's reference pathway by orthology. The organism may not use every step.
Only part of this genome's gene assignments is listed here.
Class: Metabolism > Glycan biosynthesis and metabolism

[Genes]
  wecA (MNVI_03860): UDP-GlcNAc:undecaprenyl-phosphate/decaprenyl-phosphate GlcNAc-1-phosphate transferase [K02851; EC 2.7.8.33, 2.7.8.35]
